Cysteine Metabolism in Paenibacillus mucilaginosus 3016
Subsystem of EMBL GEMs Paenibacillus mucilaginosus 3016, a genome-scale metabolic model of Paenibacillus mucilaginosus 3016. It holds 14 reactions and 18 genes.
The model file names no subsystems; reactions are grouped by the subsystem or pathway that their identifiers have in BiGG, VMH, KEGG or MetaCyc, so a group may be only a fragment of its pathway.

1. Alanyl aminopeptidase (cys-gly) (AMPTASECG), EC 3.4.13.18
   Cys-Gly + H2O → L-Cysteine + Glycine  (cytosol)
   Genes: WP_014652500.1

2. Cysteine synthase  Thiosulfate (AHSERL4), EC 2.5.1.47, 2.5.1.49, 4.2.99.8
   O-Acetyl-L-serine + Reduced thioredoxin + Thiosulfate ⇌ Acetate + L-Cysteine + H+ + Sulfite + Oxidized thioredoxin  (cytosol)
   Genes: WP_013921208.1

3. Cysteine Desulfhydrase (CYSDS), EC 4.4.1.8
   L-Cysteine + H2O → Hydrogen sulfide + Ammonium + Pyruvate  (cytosol)
   Genes: WP_014372152.1

4. Cysteine synthase (CYSS), EC 2.5.1.65
   O-Acetyl-L-serine + Hydrogen sulfide → Acetate + L-Cysteine + H+  (cytosol)
   Genes: WP_013921208.1 or WP_014369910.1 or WP_014371322.1 or WP_014372170.1 or WP_014651734.1

5. Cysteine desulfurase (CYSDSF)
   L-Cysteine → L-Alanine + Sulfur  (cytosol)
   Genes: WP_014652500.1

6. Cysteine transaminase (CYSTA), EC 2.6.1.3
   2-Oxoglutarate + L-Cysteine ⇌ L-Glutamate + Mercaptopyruvate  (cytosol)
   Genes: WP_013920446.1

7. Cysteine synthase (CYSS_2), EC 2.5.1.47, 2.5.1.65
   O-Acetyl-L-serine + Hydrogen sulfide → Acetate + L-Cysteine  (cytosol)
   Genes: WP_013921208.1

8. Sulfate adenyltransferase (SADT2), EC 2.7.7.4
   ATP + GTP + H2O + Sulfate → Adenosine 5'-phosphosulfate + GDP + Phosphate + Diphosphate  (cytosol)
   Genes: WP_013921164.1

9. Adenylyl-sulfate kinase (ADSK), EC 2.7.1.25
   Adenosine 5'-phosphosulfate + ATP → ADP + H+ + 3'-Phosphoadenylyl sulfate  (cytosol)
   Genes: WP_013920405.1 or WP_014370478.1

10. Phosphoadenylyl-sulfate reductase (thioredoxin) (PAPSR), EC 1.8.4.8
   3'-Phosphoadenylyl sulfate + Reduced thioredoxin → 2 H+ + Adenosine 3',5'-bisphosphate + Sulfite + Oxidized thioredoxin  (cytosol)
   Genes: WP_013915351.1 or WP_013920958.1 or WP_013921131.1

11. 3',5'-bisphosphate nucleotidase (BPNT), EC 3.1.3.7
   H2O + Adenosine 3',5'-bisphosphate → AMP + Phosphate  (cytosol)

12. Serine O-acetyltransferase (SERAT), EC 2.3.1.30
   Acetyl-CoA + L-Serine ⇌ O-Acetyl-L-serine + CoA  (cytosol)
   Genes: WP_014370614.1 or WP_014370982.1 or WP_014372568.1

13. O-acetyl-L-serine sulfhydrylase (SLCYSS), EC 2.5.1.47
   O-Acetyl-L-serine + Thiosulfate → Acetate + S-Sulfo-L-cysteine  (cytosol)
   Genes: WP_013921208.1 or WP_014371419.1 or WP_014372152.1

14. S-sulfo-L-cysteine sulfite lyase (SCYSSL)
   2 Reduced glutathione + S-Sulfo-L-cysteine → L-Cysteine + Oxidized glutathione + H+ + Sulfite  (cytosol)